One subsystem of Path2Models BMID000000140771, a genome-scale metabolic model of Acinetobacter sp. (strain ADP1): 4 reactions and 12 genes.
The model assigns no subsystems; reactions are grouped by the KEGG pathway of their KEGG reaction, so a group may be only a fragment of its pathway. Arrows are two-way because the pipeline did not curate directions.

1. D-Ribulose-5-phosphate 3-epimerase, EC 5.1.3.1
   D-xylulose 5-phosphate(2-) <=> D-ribulose 5-phosphate(2-)  (intracellular)
   Genes: rpe [ACIAD0685] or MetaCyc_GJVV_645_MONOMER

2. UTP:alpha-D-glucose-1-phosphate uridylyltransferase, EC 2.7.7.9
   H(+) + diphosphate(3-) + UDP-D-glucose(2-) <=> H(+) + UTP (3-) + alpha-D-glucose 1-phosphate(2-)  (intracellular)
   Genes: galU [ACIAD0099] or MetaCyc_GJVV_97_MONOMER

3. UDP-glucose:NAD+ 6-oxidoreductase, EC 1.1.1.22
   H2O + UDP-D-glucose(2-) + 2 NAD(+) <=> 3 H(+) + 2 NADH(2-) + UDP-alpha-D-glucuronate(3-)  (intracellular)
   Genes: ACIAD_RS00335 [ACIAD0072] or ACIAD_RS00465 [ACIAD0100] or MetaCyc_GJVV_72_MONOMER or MetaCyc_GJVV_98_MONOMER

4. 2,5-dioxopentanoate:NADP+ 5-oxidoreductase, EC 1.2.1.-, 1.2.1.26, 1.2.1.3
   H2O + NADP(+) + 2,5-dioxopentanoate <=> 2 H(+) + 2-oxoglutarate + NADPH  (intracellular)
   Genes: ACIAD_RS07230 [ACIAD1577] or exaC [ACIAD2018] or tgnC [ACIAD2542] or MetaCyc_GJVV_127_MONOMER

Subsystem: Pentose and glucuronate interconversions